A KEGG organism pathway
Organism: Roseobacter fucihabitans (Prokaryotes > Bacteria > Alphaproteobacteria > Roseobacter)
Derived from the reference map by orthology, which does not show that the pathway is active here.

Reaction sequence 1
1) GTP => (8S)-3',8-Cyclo-7,8-dihydroguanosine 5'-triphosphate. GTP + S-Adenosyl-L-methionine + Reduced acceptor <=> (8S)-3',8-Cyclo-7,8-dihydroguanosine 5'-triphosphate + 5'-Deoxyadenosine + L-Methionine + Acceptor (R09394, EC 4.1.99.22). Catalysed by GTP 3',8-cyclase: moaA (ROLI_011930).
2) (8S)-3',8-Cyclo-7,8-dihydroguanosine 5'-triphosphate => Precursor Z. (8S)-3',8-Cyclo-7,8-dihydroguanosine 5'-triphosphate + H2O <=> Precursor Z + Diphosphate (R11372, EC 4.6.1.17). Catalysed by cyclic pyranopterin monophosphate synthase: moaC (ROLI_018490).
3) Precursor Z => Molybdopterin. Precursor Z + 2 Thiocarboxy-[sulfur-carrier protein] <=> Molybdopterin + 2 Sulfur-carrier protein (R09395, EC 2.8.1.12). Catalysed by molybdopterin synthase catalytic subunit: moaE (ROLI_034730).
4) Molybdopterin => Adenylated molybdopterin. ATP + Molybdopterin <=> Diphosphate + Adenylated molybdopterin (R09726, EC 2.7.7.75). Catalysed by molybdopterin adenylyltransferase: moaB (ROLI_031070).
5) Adenylated molybdopterin => Molybdoenzyme molybdenum cofactor. Adenylated molybdopterin + Molybdate <=> Molybdoenzyme molybdenum cofactor + AMP + H2O (R09735, EC 2.10.1.1). Catalysed by molybdopterin molybdotransferase: moeA (ROLI_018480), ROLI_030920, ROLI_042290.

Reaction sequence 2 (genes listed for only part of it)
1) GTP => Formamidopyrimidine nucleoside triphosphate. GTP + H2O <=> Formamidopyrimidine nucleoside triphosphate (R00428, EC 3.5.4.16). Catalysed by GTP cyclohydrolase IB: folE2 (ROLI_008510).
2) Formamidopyrimidine nucleoside triphosphate => 2,5-Diaminopyrimidine nucleoside triphosphate. Formamidopyrimidine nucleoside triphosphate + H2O <=> 2,5-Diaminopyrimidine nucleoside triphosphate + Formate (R05046, EC 3.5.4.16). Catalysed by GTP cyclohydrolase IB: folE2.
3) 2,5-Diaminopyrimidine nucleoside triphosphate <=> 2,5-Diamino-6-(5'-triphosphoryl-3',4'-trihydroxy-2'-oxopentyl)-amino-4-oxopyrimidine (R05048, EC 3.5.4.16). Catalysed by GTP cyclohydrolase IB: folE2.
4) 2,5-Diamino-6-(5'-triphosphoryl-3',4'-trihydroxy-2'-oxopentyl)-amino-4-oxopyrimidine => 7,8-Dihydroneopterin 3'-triphosphate. 7,8-Dihydroneopterin 3'-triphosphate + H2O <=> 2,5-Diamino-6-(5'-triphosphoryl-3',4'-trihydroxy-2'-oxopentyl)-amino-4-oxopyrimidine (R04639, EC 3.5.4.16). Catalysed by GTP cyclohydrolase IB: folE2.
5) 7,8-Dihydroneopterin 3'-triphosphate => Dihydroneopterin phosphate. Reaction R04638. No gene is listed for this step.
6) Dihydroneopterin phosphate => 7,8-Dihydroneopterin. Reaction R04621. No gene is listed for this step.
7) 7,8-Dihydroneopterin => 6-(Hydroxymethyl)-7,8-dihydropterin. 7,8-Dihydroneopterin <=> Glycolaldehyde + 6-(Hydroxymethyl)-7,8-dihydropterin (R03504, EC 4.1.2.25). Catalysed by 7,8-dihydroneopterin aldolase/epimerase/oxygenase: ROLI_008610, ROLI_029950.
8) 6-(Hydroxymethyl)-7,8-dihydropterin => 6-Hydroxymethyl-7,8-dihydropterin diphosphate. ATP + 6-(Hydroxymethyl)-7,8-dihydropterin <=> AMP + 6-Hydroxymethyl-7,8-dihydropterin diphosphate (R03503, EC 2.7.6.3). Catalysed by 2-amino-4-hydroxy-6-hydroxymethyldihydropteridine diphosphokinase: ROLI_004720.
9) From the product of step 7: 6-(Hydroxymethyl)-7,8-dihydropterin => Dihydropteroate. 6-(Hydroxymethyl)-7,8-dihydropterin + 4-Aminobenzoate <=> Dihydropteroate + H2O (R03066, EC 2.5.1.15). Catalysed by dihydropteroate synthase: ROLI_008620.
10) From the product of step 8: 6-Hydroxymethyl-7,8-dihydropterin diphosphate => Dihydropteroate. 6-Hydroxymethyl-7,8-dihydropterin diphosphate + 4-Aminobenzoate <=> Diphosphate + Dihydropteroate (R03067, EC 2.5.1.15). Catalysed by dihydropteroate synthase: ROLI_008620.
11) Dihydropteroate => Dihydrofolate. ATP + Dihydropteroate + L-Glutamate <=> ADP + Orthophosphate + Dihydrofolate (R02237, EC 6.3.2.12, 6.3.2.17). Catalysed by dihydrofolate synthase / folylpolyglutamate synthase: folC (ROLI_039880).
12) Dihydrofolate <=> Tetrahydrofolate. Reaction R00936 or R00939. No gene is listed for this step.

Further reactions
* GTP => 2,5-Diamino-6-(5-phospho-D-ribosylamino)pyrimidin-4(3H)-one. GTP + 4 H2O <=> Formate + 2,5-Diamino-6-(5-phospho-D-ribosylamino)pyrimidin-4(3H)-one + 2 Orthophosphate (R00425, EC 3.5.4.25). Catalysed by GTP cyclohydrolase II: ribA (ROLI_037410); 3,4-dihydroxy 2-butanone 4-phosphate synthase / GTP cyclohydrolase II: ribBA (ROLI_024780).
* 7,8-Dihydroneopterin => 7,8-Dihydroxanthopterin. 7,8-Dihydroneopterin + Oxygen <=> 7,8-Dihydroxanthopterin + Formate + Glycolaldehyde (R11037, EC 1.13.11.81). Catalysed by 7,8-dihydroneopterin aldolase/epimerase/oxygenase: ROLI_008610, ROLI_029950.
* 7,8-Dihydroneopterin <=> 7,8-Dihydromonapterin (R11073, EC 5.1.99.8). Catalysed by 7,8-dihydroneopterin aldolase/epimerase/oxygenase: ROLI_008610, ROLI_029950.
* Tetrahydrofolate <=> THF-L-glutamate. ATP + Tetrahydrofolate + L-Glutamate <=> ADP + Orthophosphate + THF-L-glutamate (R00942, EC 6.3.2.17). Catalysed by dihydrofolate synthase / folylpolyglutamate synthase: folC.
* 4a-Hydroxytetrahydrobiopterin => Dihydrobiopterin. 4a-Hydroxytetrahydrobiopterin <=> Dihydrobiopterin + H2O (R04734, EC 4.2.1.96). Catalysed by 4a-hydroxytetrahydrobiopterin dehydratase: phhB (ROLI_001890).
* Molybdoenzyme molybdenum cofactor => Guanylyl molybdenum cofactor. Molybdoenzyme molybdenum cofactor + GTP <=> Guanylyl molybdenum cofactor + Diphosphate (R11581, EC 2.7.7.77). Catalysed by molybdenum cofactor guanylyltransferase: mobA_2 (ROLI_030940).
* 4-Amino-4-deoxychorismate => 4-Aminobenzoate. 4-Amino-4-deoxychorismate <=> 4-Aminobenzoate + Pyruvate (R05553, EC 4.1.3.38). Catalysed by 4-amino-4-deoxychorismate lyase: ROLI_040150.
* THF-polyglutamate <=> THF-polyglutamate. ATP + THF-polyglutamate(n) + L-Glutamate <=> ADP + Orthophosphate + THF-polyglutamate(n+1) (R04241, EC 6.3.2.17). Catalysed by dihydrofolate synthase / folylpolyglutamate synthase: folC.

Other genes on the map
* ROLI_019770

Name of this pathway: Folate biosynthesis - Roseobacter fucihabitans
KEGG pathway rfu00790
Class: Metabolism > Metabolism of cofactors and vitamins

Modules complete in this genome
* Molybdenum cofactor biosynthesis, GTP => molybdenum cofactor (M00880)
